Organism: Candidatus Halobonum tyrrellensis G22. Proteins placed by automatic annotation (unreviewed entries).

Sub-pathway: S-adenosyl-L-methionine from L-methionine
Step 1 of 1: methionine adenosyltransferase (EC 2.5.1.6). Genes: mat (K933_03710, V4HNJ7)
  L-methionine + ATP + H2O = S-adenosyl-L-methionine + phosphate + diphosphate [RHEA:21080]

Pathway: S-adenosyl-L-methionine biosynthesis (amino-acid biosynthesis) in Candidatus Halobonum tyrrellensis G22.
